Clusters of the STRING functional association network
Organism: Caenorhabditis elegans
Each line gives the genes, then the name.

sri-73, srd-50, srbc-49, srz-6, srxa-1 -> Mixed, incl. Caenorhabditis serpentine receptor-like protein, class xa, and Serpentine type 7TM GPCR chemoreceptor Srd
srz-79, str-13, srx-110, srh-200, K09D9.9 -> Mixed, incl. 7TM GPCR, serpentine receptor class z (Srz), and Serpentine type 7TM GPCR chemoreceptor Sri
C04F5.2, str-4, sra-29, F41D3.8, srw-23, srbc-13 -> Mixed, incl. 7TM GPCR, serpentine receptor class a (Sra), and Serpentine type 7TM GPCR chemoreceptor Srbc
str-264, C15B12.2, srd-67, srd-56, srh-89, srh-246, K04E7.1, M163.5, srw-73, srh-61, Y37H2C.4, Y47D7A.3, srx-4, srh-133 -> Mixed, incl. Serpentine type 7TM GPCR chemoreceptor Srd, and Serpentine type 7TM GPCR chemoreceptor Srj
C15B12.2, srh-246, K04E7.1, srw-73, Y37H2C.4, Y47D7A.3 -> Mixed, incl. Serpentine type 7TM GPCR chemoreceptor Srj, and Serpentine type 7TM GPCR chemoreceptor Srw
str-264, srd-56, srh-89, srh-61, srh-133 -> Mixed, incl. Serpentine type 7TM GPCR chemoreceptor Srd, and Serpentine type 7TM GPCR chemoreceptor Srj
srj-6, srx-64, srh-4, sru-36, srg-24, srx-5 -> Mixed, incl. 7TM GPCR, serpentine receptor class u (Sru), and 7TM GPCR, serpentine receptor class j (Srj)
aos-1, ulp-4, F20D1.3, ubc-9, uev-2, ulp-5, smo-1, R05F9.9, T04A8.8, ulp-1, uba-2, gei-17, attf-6, ulp-2, ulp-3, cin-4 -> Protein sumoylation, and Ulp1 protease family, C-terminal catalytic domain
srd-15, C05E11.2, srw-129, srh-17, srt-33, srx-9 -> Mixed, incl. Serpentine type 7TM GPCR chemoreceptor Srx, and 7TM GPCR, serpentine receptor class d (Srd)
B0205.5, sri-31, F22H10.1, sru-47, srh-136, F42E8.1, F47B7.6, sre-45, W09C3.3, Y116F11B.13, sre-48, Y43F4A.3, ttr-13, Y48C3A.1, Y53F4B.5 -> Mixed, incl. Positive regulation of canonical Wnt signaling pathway, and C. elegans Sre G protein-coupled chemoreceptor
sri-31, sru-47, srh-136, sre-45, W09C3.3, sre-48 -> Mixed, incl. C. elegans Sre G protein-coupled chemoreceptor, and Methyltransferase FkbM
aos-1, ulp-4, ubc-9, uev-2, ulp-5, smo-1, ulp-1, uba-2, gei-17, ulp-2, ulp-3 -> Ulp1 protease family, C-terminal catalytic domain, and SUMO is conjugated to E1 (UBA2:SAE1)
B0205.5, F22H10.1, F42E8.1, F47B7.6, Y43F4A.3, Y48C3A.1 -> Mixed, incl. Positive regulation of canonical Wnt signaling pathway, and Zinc finger
str-247, C10A4.2, str-229, srxa-2, srd-36, str-38, nhr-223, Y105C5B.1, Y105C5B.8, fbxa-40, srt-40 -> Mixed, incl. 7TM GPCR, serpentine receptor class xa (Srxa), and Olfactory receptor activity
C10A4.2, str-229, srd-36, str-38, nhr-223 -> Mixed, incl. Serpentine type 7TM GPCR chemoreceptor Str, and Signaling by Retinoic Acid
aos-1, ubc-9, smo-1, ulp-1, uba-2, gei-17 -> SUMO is conjugated to E1 (UBA2:SAE1), and Regulation of error-prone translesion synthesis
srv-2, C14C11.7, C31H1.8, C34D4.4, srg-45, perm-5, D2096.12, nstp-2, tbcd-1, evl-20, F25B3.2, srg-44, F43C1.7, F53F10.8, tbcb-1, F56D5.2, yif-1, F57C7.4, K07F5.15, K07F5.22, tbce-1, R10E8.6, ttr-8, R148.7, T05A7.1, T08D2.6, srg-41, srg-40, T22B11.1, W02D9.2, W09G3.8, Y25C1A.7, tbca-1, impt-1, Y53C12A.10, Y53C12A.3, Y53G8AL.4, Y54G11A.2, Y54G2A.73, Y60A3A.19, Y62E10A.2, tbcc-1, ZC168.2 -> Mixed, incl. Protein folding, and Yip1 domain
C31H1.8, C34D4.4, perm-5, D2096.12, nstp-2, F53F10.8, F56D5.2, yif-1, F57C7.4, K07F5.15, K07F5.22, R10E8.6, ttr-8, R148.7, T08D2.6, T22B11.1, W02D9.2, W09G3.8, Y25C1A.7, impt-1, Y53C12A.10, Y53C12A.3, Y54G2A.73, Y60A3A.19, Y62E10A.2 -> Mixed, incl. Yip1 domain, and Protein kish
F53F10.8, yif-1, F57C7.4, K07F5.15, K07F5.22, R10E8.6, ttr-8, T08D2.6, W02D9.2, W09G3.8, Y25C1A.7, impt-1, Y53C12A.10, Y53C12A.3, Y60A3A.19, Y62E10A.2 -> Mixed, incl. Yip1 domain, and Protein kish
F53F10.8, K07F5.15, K07F5.22, T08D2.6, W02D9.2, W09G3.8, Y25C1A.7, Y53C12A.10, Y53C12A.3, Y60A3A.19, Y62E10A.2 -> Mixed, incl. Yip1 domain, and Protein kish
W02D9.2, Y25C1A.7, Y53C12A.10, Y53C12A.3, Y60A3A.19 -> Yip1 domain
F53F10.8, K07F5.15, K07F5.22, W09G3.8, Y62E10A.2 -> Protein kish, and COPII-coated ER to Golgi transport vesicle
yif-1, F57C7.4, R10E8.6, ttr-8, impt-1 -> Mixed, incl. Cellular response to acidic pH, and IRE1alpha activates chaperones
C34D4.4, D2096.12, nstp-2, F56D5.2, T22B11.1, Y54G2A.73 -> Mixed, incl. UDP-xylose transmembrane transport, and Protein secretion
srv-2, srg-45, tbcd-1, evl-20, srg-44, F43C1.7, tbcb-1, tbce-1, srg-41, srg-40, tbca-1, Y54G11A.2, tbcc-1 -> Mixed, incl. Post-chaperonin tubulin folding pathway, and Jlp2/Ccd25
tbcd-1, evl-20, tbcb-1, tbce-1, tbca-1 -> Post-chaperonin tubulin folding pathway, and Female genitalia development
srv-2, srg-45, F43C1.7, srg-40, Y54G11A.2 -> Jlp2/Ccd25, and Protein folding
nstp-6, nstp-4, C29H12.2, C34B7.1, C47F8.5, nstp-10, sqv-7, D1053.3, F14B6.4, F26D2.3, nstp-8, madd-4, pst-2, F56F11.2, cri-3, K08D12.4, R05D11.5, paxt-1, R144.11, R144.12, R144.6, T09E11.10, T19A6.4, nstp-9, T25D3.4, W02D3.4, hut-1, xrn-2, ZK1248.19, ugtp-1, bpnt-1, nstp-5 -> Mixed, incl. Transport of nucleotide sugars, and Sugar transport protein
nstp-6, nstp-4, C29H12.2, C47F8.5, nstp-10, sqv-7, D1053.3, F14B6.4, nstp-8, madd-4, pst-2, cri-3, K08D12.4, R05D11.5, paxt-1, T09E11.10, T25D3.4, hut-1, xrn-2, ugtp-1, bpnt-1, nstp-5 -> Mixed, incl. Nucleotide-sugar transmembrane transporter activity, and Glycosyl transferase, family 31
nstp-6, nstp-4, C29H12.2, C47F8.5, nstp-10, sqv-7, D1053.3, nstp-8, T25D3.4, ugtp-1, nstp-5 -> UDP-galactose transmembrane transport, and Sugar phosphate transporter domain
nstp-4, nstp-10, sqv-7, T25D3.4, nstp-5 -> Nucleotide-sugar transmembrane transporter activity
cri-3, R05D11.5, paxt-1, hut-1, xrn-2, bpnt-1 -> Mixed, incl. Xrn1, N-terminal, and Mitochondrial glycoprotein
C34B7.1, F26D2.3, F56F11.2, R144.11, R144.12, R144.6, T19A6.4, nstp-9, W02D3.4, ZK1248.19 -> Mixed, incl. Sugar transport protein, and Transmembrane protein 177
F56F11.2, R144.11, R144.12, R144.6, nstp-9 -> Transmembrane protein 177, and GDP-fucose import into Golgi lumen
snpn-1, kxd-1, C15C8.7, C16A3.2, C23H3.5, C24F3.2, C26B2.7, C28C12.12, C29E4.12, mutd-1, C49A9.10, D2089.8, F01F1.2, F08B6.1, tag-280, sre-37, F25H9.7, btb-18, F43G9.13, F44E2.9, F44G4.3, F45G2.7, cox-19, F48C1.5, F56A8.4, clec-90, glo-2, F57C9.4, F58A4.6, F59A3.12, sam-4, F59E12.17, blos-9, fbxc-47, M04B2.2, blos-8, R04F11.5, R07E5.11, R12C12.6, R12C12.7, T10E9.1, srw-16, ttr-53, pqn-68, blos-1, T24H7.3, blos-4, T26A5.6, W04A8.1, dsbn-1, Y37E11B.2, blos-7, Y39A3CL.3, Y39B6A.13, Y42A5A.5, Y54E5A.2, Y73B6BL.289, blos-2, ZK353.9 -> Mixed, incl. BORC complex, and BLOC complex
snpn-1, kxd-1, C15C8.7, C16A3.2, C23H3.5, C24F3.2, C28C12.12, mutd-1, F43G9.13, F45G2.7, F48C1.5, F56A8.4, clec-90, glo-2, F57C9.4, F58A4.6, F59A3.12, sam-4, F59E12.17, blos-9, fbxc-47, M04B2.2, blos-8, R07E5.11, R12C12.6, R12C12.7, T10E9.1, srw-16, ttr-53, blos-1, T24H7.3, blos-4, T26A5.6, W04A8.1, dsbn-1, Y37E11B.2, blos-7, Y39B6A.13, Y73B6BL.289, blos-2, ZK353.9 -> Mixed, incl. BORC complex, and BLOC complex
C15C8.7, C16A3.2, C23H3.5, C24F3.2, C28C12.12, F43G9.13, F45G2.7, F48C1.5, F56A8.4, F58A4.6, F59A3.12, fbxc-47, M04B2.2, R07E5.11, R12C12.6, R12C12.7, T10E9.1, srw-16, ttr-53, T24H7.3, T26A5.6, W04A8.1, Y39B6A.13, ZK353.9 -> Mostly uncharacterized, incl. RAF-independent MAPK1/3 activation, and PITH domain
C16A3.2, C23H3.5, C24F3.2, F45G2.7, F58A4.6, fbxc-47, M04B2.2, R12C12.6, T10E9.1, T24H7.3, T26A5.6, Y39B6A.13, ZK353.9 -> Mixed, incl. RAF-independent MAPK1/3 activation, and PITH domain
C16A3.2, C24F3.2, F58A4.6, R12C12.6, T10E9.1, T26A5.6, Y39B6A.13 -> Mixed, incl. RAF-independent MAPK1/3 activation, and AVL9/DENND6 domain
F43G9.13, F48C1.5, F56A8.4, R07E5.11, W04A8.1 -> Mixed, incl. CTD phosphatase Fcp1
